Propanoate degradation in Pseudomonas thivervalensis

Class: Organic acid metabolism. Proteins placed by automatic annotation (unreviewed entries).

Member: aconitate hydratase (EC 4.2.1.3); 2-methylisocitrate dehydratase (EC 4.2.1.99). Genes: acnB (CEQ51_02535, A0A2Z4ZNY2)
  citrate = D-threo-isocitrate [RHEA:10336]
  (2S,3R)-3-hydroxybutane-1,2,3-tricarboxylate = 2-methyl-cis-aconitate + H2O [RHEA:17941]
Member: methylisocitrate lyase (EC 4.1.3.30). Genes: prpB (CEQ51_19590, A0A176NRV5)
  (2S,3R)-3-hydroxybutane-1,2,3-tricarboxylate = pyruvate + succinate [RHEA:16809]
